# Cysteine and methionine metabolism - Komagataeibacter diospyri MI2
KEGG pathway kdo00270
Organism: Komagataeibacter diospyri MI2
The steps and any description are KEGG's general ones. This genome's genes are matched to them by orthology.
Only part of this genome's gene assignments is listed here.
Class: Metabolism > Amino acid metabolism

Cysteine and methionine are sulfur-containing amino acids. Cysteine is synthesized from serine through different pathways in different organism groups. In bacteria and plants, cysteine is converted from serine (via acetylserine) by transfer of hydrogen sulfide. In animals, methionine-derived homocysteine is used as sulfur source and its condensation product with serine (cystathionine) is converted to cysteine. Cysteine is metabolized to pyruvate in multiple routes. Methionine is an essential amino acid, which animals cannot synthesize. In bacteria and plants, methionine is synthesized from aspartate. S-Adenosylmethionine (SAM), synthesized from methionine and ATP, is a methyl group donor in many important transfer reactions including DNA methylation for regulation of gene expression. SAM may also be used to regenerate methionine in the methionine salvage pathway.

Methionine degradation (module M00035, partly present):
Step 1: L-Methionine => S-Adenosyl-L-methionine. Orthophosphate + Diphosphate + S-Adenosyl-L-methionine <=> ATP + L-Methionine + H2O (R00177, EC 2.5.1.6). Catalysed by S-adenosylmethionine synthetase: metK (ACE2AA_11830).
Step 2: S-Adenosyl-L-methionine => S-Adenosyl-L-homocysteine. Reaction R04858.
Step 3: S-Adenosyl-L-homocysteine => L-Homocysteine. S-Adenosyl-L-homocysteine + H2O <=> Adenosine + L-Homocysteine (R00192, EC 3.13.2.1). Catalysed by adenosylhomocysteinase: ahcY (ACE2AA_10225).
Step 4: L-Serine + L-Homocysteine => L-Cystathionine. Reaction R01290.

Further reactions:
- L-Cystathionine => L-Homocysteine. L-Cystathionine + H2O <=> L-Homocysteine + Ammonia + Pyruvate (R01286, EC 4.4.1.13). Catalysed by cysteine-S-conjugate beta-lyase: metC (ACE2AA_06115).
- L-Cysteine <=> Pyruvate. L-Cysteine + H2O <=> Hydrogen sulfide + Pyruvate + Ammonia (R00782, EC 4.4.1.13). Catalysed by cysteine-S-conjugate beta-lyase: metC.
- L-Cystine => Thiocysteine. L-Cystine + H2O <=> Pyruvate + Ammonia + Thiocysteine (R02408, EC 4.4.1.13). Catalysed by cysteine-S-conjugate beta-lyase: metC.
